Lipoprotein biosynthesis (signal peptide cleavage) in Ureibacillus thermosphaericus

Class: Protein modification. Proteins placed by automatic annotation (unreviewed entries).

Other members. Genes: lspA (HNR36_001344, A0A840PXM0)
